One subsystem of EMBL GEMs Komagataeibacter hansenii ATCC 23769, a genome-scale metabolic model of Komagataeibacter hansenii ATCC 23769: 4 reactions and 3 genes.
The model file names no subsystems; reactions are grouped by the subsystem or pathway that their identifiers have in BiGG, VMH, KEGG or MetaCyc, so a group may be only a fragment of its pathway.

- CoA + 4 H+ + O-Succinylbenzoyl-CoA ⇌ Succinyl-CoA + Benzoyl-CoA in the cytosol. Benzoylsuccinyl-CoA thiolase, no gene assigned.
- 4 H+ + Succinyl-CoA + Benzoate ⇌ Succinate + Benzoyl-CoA in the cytosol. Succinyl:benzoate CoA transferase, no gene assigned.
- 4-Hydroxybenzoate + Succinyl-CoA ⇌ Succinate + 4 hydroxybenoyl CoA in the cytosol. Succinyl:4-hydroxybenzoate CoA transferase, no gene assigned.
- 6 H+ + 4 hydroxybenoyl CoA + Ferredoxin (reduced form 4:2) → H2O + Benzoyl-CoA + Ferredoxin (oxidized form 4:2) in the cytosol. 4-hydroxybenzoylCoA reducatse, encoded by WP_003620025.1 and WP_003620027.1 and WP_003620029.1.

Subsystem: Aromatic Compound degradation